Organism: Coffea canephora
Source: MapMan bin assignment (PLAZA 5.0)

Component (1):
Cc11_g02590

Component ATG2 (1):
Cc02_g18700

Component ATG18 (7):
Cc00_g10480, Cc00_g23640, Cc01_g20570, Cc02_g05060, Cc02_g32430, Cc05_g13210, Cc06_g14300

MapMan bin: Protein homeostasis > autophagy > phagophore expansion > membrane shuttling > ATG9-2-18 membrane-recruiting complex
Identifier: 19.3.3.5.1
Parent bin: Protein homeostasis > autophagy > phagophore expansion > membrane shuttling
Child terms with annotated genes: Protein homeostasis > autophagy > phagophore expansion > membrane shuttling > ATG9-2-18 membrane-recruiting complex > component ATG9 (1); Protein homeostasis > autophagy > phagophore expansion > membrane shuttling > ATG9-2-18 membrane-recruiting complex > component ATG2 (1); Protein homeostasis > autophagy > phagophore expansion > membrane shuttling > ATG9-2-18 membrane-recruiting complex > component ATG18 (7)
